One subsystem of EMBL GEMs Micromonospora echinospora DSM 43816, a genome-scale metabolic model of Micromonospora echinospora DSM 43816: 6 reactions and 6 genes.
The model file names no subsystems; reactions are grouped by the subsystem or pathway that their identifiers have in BiGG, VMH, KEGG or MetaCyc, so a group may be only a fragment of its pathway.

reaction | equation | compartment | EC | gene rule | PMID
Lysine oxygenase | L-Lysine + O2 → CO2 + H+ + H2O + 5-Aminopentanamide | cytosol | 1.13.12.2 | - | -
APENTAMAH | H2O + 5-Aminopentanamide → 5-Aminopentanoate + Ammonia | cytosol | 3.5.1.30 | WP_088983072.1 | -
5-aminopentanoate:2-oxoglutarate aminotransferase | 2-Oxoglutarate + 5-Aminopentanoate ⇌ L-Glutamate + 5-Oxopentanoate | cytosol | 2.6.1.48 | WP_088983361.1 | -
Glutarate-semialdehyde:NAD+ oxidoreductase | H2O + NAD+ + 5-Oxopentanoate → 2 H+ + NADH + Glutarate | cytosol | 1.2.1.20 | WP_088982211.1 or WP_088983509.1 or WP_088985735.1 | -
Glutaryl-CoA synthetase | ATP + CoA + Glutarate → ADP + Phosphate + Glutaryl-CoA | cytosol | 6.2.1.6 | - | -
Glutaryl-CoA dehydrogenase (citosol) | FAD + H+ + Glutaryl-CoA → Crotonoyl-CoA + CO2 + FADH2 | cytosol | 1.3.99.7 | WP_088982633.1 | -

Subsystem: Lysine metabolism